Coenzyme F420 biosynthesis in Herbiconiux flava

Class: Cofactor biosynthesis. Proteins placed by automatic annotation (unreviewed entries).

Member: phosphoenolpyruvate guanylyltransferase (EC 2.7.7.105). Genes: fbiD (BJ984_003149, A0A852ST72)
  phosphoenolpyruvate + GTP + H(+) = enolpyruvoyl-2-diphospho-5'-guanosine + diphosphate [RHEA:30519]
